glycerol-3-phosphate shuttle

Organism: Aquilegia coerulea
Source: AcoeruleaCyc enzyme list, placed on PMN pathways by enzyme name (computationally predicted pathway/genome database)

Reaction steps:
1. glycerone phosphate + NADH + H+ => sn-glycerol 3-phosphate + NAD+ (EC 1.1.1.8; 1.1.1.8-RXN)
   enzyme: Glycerol-3-phosphate dehydrogenase, encoded by Aqcoe1G302800, Aqcoe1G133400
   enzyme: glycerol 3-phosphate dehydrogenase, encoded by Aqcoe2G026400, Aqcoe3G136800, Aqcoe6G149100, Aqcoe3G136500, Aqcoe1G146400
   follows step 2
2. an electron-transfer quinone + sn-glycerol 3-phosphate [in] => an electron-transfer quinol + glycerone phosphate [in] (EC 1.1.5.3; RXN-15745; location: inner membrane (sensu Gram-negative Bacteria))
   no enzyme is linked to this step in the database

Genes (7): Aqcoe1G302800, Aqcoe2G026400, Aqcoe3G136800, Aqcoe6G149100, Aqcoe3G136500, Aqcoe1G133400, Aqcoe1G146400

Identifier: PWY-6118
Synonyms: G3P shuttle; glycerol-3-P shuttle
Pathway class: Other
Linked pathways: glycerone phosphate -> glycolysis I (from glucose 6-phosphate)
Evidence in the reference record: computational, experimental
References: PMID 2719977

Summary (from the reference record of this pathway):
The rates of oxidation and reduction of NAD and NADH must be balanced for the continuation of both catabolism and anabolism. NADH, produced in the cytosol during glycolysis, need to be oxidized to NAD+. The net NADH oxidation process in the cell occurs primarily via mitochondrial respiration. However, NADH cannot traverse the inner mitochondrial membrane [PMID 16661409]. Therefore, cytosolic reducing equivalents must be transferred to the mitochondria through metabolite shuttles that operate between the two compartments. One such shuttle is the glycerol-3-phosphate shuttle (G3P shuttle). This shuttle involves the combined actions of a cytoplasmic glycerol-3-phosphate dehydrogenase (NAD+) (EC 1.1.1.8) and a FAD-dependent mitochondrial glycerol-3-phosphate dehydrogenase (EC 1.1.5.3). The cytosolic enzyme consumes NADH during the conversion of dihydroxyacetone phosphate to sn-glycerol-3-phosphate, which can pass through the permeable mitochondrial outer membrane. sn-glycerol-3-phosphate is then reoxidized to dihydroxyacetone phosphate at the outer surface of the inner mitochondrial membrane by the mitochondrial FAD-dependent enzyme, which donates the electrons to the mitochondrial quinone pool. The dihydroxyacetone phosphate is subsequently channeled back to the cytosol. The shuttle operates in yeast, animals and plants [PMID 16415206].
